Organism: Mus musculus (translated from human by orthology)

Regulation collected from pathway and interaction resources:
- Cd47 activates [this gene product] [HPMR, HPRD, Wang; PMID 11980922, 10397731, 8550562, 9169439]
- Cd36 (Platelet glycoprotein 4) inhibits [this gene product] [Cui2007, HPRD, KEGG, Lit-BM-17, Wang; PMID 10487979, 10772961, 23640500]
- Elane (Neutrophil elastase) activates [this gene product] [HPRD, Wang; PMID 8463250]
- Fgf2 (Fibroblast growth factor 2) inhibits [this gene product] [Cellinker, Wang; PMID 30168023]
- Prmt6 (Protein arginine N-methyltransferase 6) inhibits [this gene product] [SPIKE; PMID 19509293]
- Slc7a5 (Large neutral amino acids transporter small subunit 1) acts on [this gene product] [Cellinker; PMID 10196234]
- Tgfb1 (Transforming growth factor beta-1 proprotein) activates [this gene product] [HPRD, Wang; PMID 1550960]
- Signalling regulators without a cited paper, each inhibits [this gene product]: Fgf8, Hgf, Vwf [Wang]; Id1 [KEGG]
- Signalling regulators without a cited paper, each activates [this gene product]: Il18, Tp53 [Wang]
- Tp53 (Cellular tumor antigen p53) induces transcription of [this gene product] [ExTRI, GEREDB, KEGG, RegNetwork, SIGNOR, TRED, TRRUST, DoRothEA confidence A; PMID 10029407, 10101800, 10224095, 10719731, 12609716, 12719977, 16406676, 19826414, 22028325, 24195060, 7521539, 9017002, 9833779, 9849855]
- Egr1 (Early growth response protein 1) represses transcription of [this gene product] [ExTRI, GEREDB, JASPAR, PAZAR, Pavlidis2021, RegNetwork, TRED, DoRothEA confidence A; PMID 18757417, 20635349, 24053448, 7798257]
- Myc (Myc proto-oncogene protein) represses transcription of [this gene product] [ARACNe-GTEx, ENCODE-distal, ExTRI, TFactS, DoRothEA confidence A; PMID 10871348, 14519204, 18583030, 20876797]
- Wt1 activates (majority of sources) or inhibits [this gene product] [ExTRI, RegNetwork, TRED, TRRUST, DoRothEA confidence A; PMID 10340386, 15542786, 15618543]
- Id1 (DNA-binding protein inhibitor ID-1) represses transcription of [this gene product] [ExTRI, GEREDB, TFactS; PMID 12498716, 19710505]
- Jun (Transcription factor Jun) induces transcription of [this gene product] [ExTRI, NTNU.Curated, TFactS, DoRothEA confidence D; PMID 10340386, 15365249]
- Smad4 (SMAD family member 4) induces transcription of [this gene product] [ExTRI, GEREDB, NTNU.Curated; PMID 12622415, 18505344]
- Usf2 (Upstream stimulatory factor 2) induces transcription of [this gene product] [ExTRI, RegNetwork, TRED, TRRUST, DoRothEA confidence A; PMID 15184388, 20410211]
- Ar (Androgen receptor) regulates transcription of [this gene product] [HTRIdb; PMID 20610535]
- Atf1 (Cyclic AMP-dependent transcription factor ATF-1) represses transcription of [this gene product] [ExTRI, NTNU.Curated; PMID 17409099]
- Cebpz induces transcription of [this gene product] [HTRI, HTRIdb, DoRothEA confidence D; PMID 18275041]
- Creb1 (Cyclic AMP-responsive element-binding protein 1) represses transcription of [this gene product] [Pavlidis2021, TFactS, TRRD, DoRothEA confidence D; PMID 27281481]
- Dmtf1 (Cyclin-D-binding Myb-like transcription factor 1) induces transcription of [this gene product] [Pavlidis2021, SIGNOR; PMID 19816943]
- E2f1 (Transcription factor E2F1) induces transcription of [this gene product] [ExTRI, NTNU.Curated, PAZAR, Pavlidis2021, ReMap, TFactS, TRRUST, DoRothEA confidence A; PMID 20976175]
- Ets1 (Protein C-ets-1) represses transcription of [this gene product] [ARACNe-GTEx, ExTRI, HOCOMOCO, NTNU.Curated, PAZAR, ReMap, DoRothEA confidence A; PMID 23933487]
- Ets2 (Protein C-ets-2) represses transcription of [this gene product] [NTNU.Curated; PMID 23933487]
- Gc (Vitamin D-binding protein) regulates transcription of [this gene product] [PAZAR; PMID 7798257]
- Nr1i2 (Nuclear receptor subfamily 1 group I member 2) induces transcription of [this gene product] [TRRUST, DoRothEA confidence D; PMID 21072196]
- Nr4a2 (Nuclear receptor subfamily 4 group A member 2) represses transcription of [this gene product] [ExTRI, NTNU.Curated; PMID 23933487]
- Pgr (Progesterone receptor) induces transcription of [this gene product] [ExTRI, GEREDB, NTNU.Curated; PMID 19570906]
- Runx2 (Runt-related transcription factor 2) induces transcription of [this gene product] [ExTRI, NTNU.Curated; PMID 23846726]
- Runx3 induces transcription of [this gene product] [ExTRI, NTNU.Curated; PMID 23846726]
- Snai1 (Zinc finger protein SNAI1) represses transcription of [this gene product] [ARACNe-GTEx, TRRUST, DoRothEA confidence A; PMID 19874710]
- Sp1 induces transcription of [this gene product] [ENCODE-distal, ExTRI, TFactS; PMID 24053448]
- Usf1 (Upstream stimulatory factor 1) induces transcription of [this gene product] [ExTRI, NTNU.Curated, RegNetwork, TRED, DoRothEA confidence D; PMID 15184388]
- Yy1 (Transcriptional repressor protein YY1) represses transcription of [this gene product] [ExTRI, NTNU.Curated, TFactS, DoRothEA confidence D; PMID 15365249]
- Binding partners, no direction known: Col1a1 [BioGRID, HINT, HPRD; PMID 3571333, 19542224]; Col7a1 [BioGRID, HINT, HPRD; PMID 9840442, 18254948]; Igfbp5 [HINT, HPRD; PMID 10698186, 15700281]; Jag1 [HINT, HPRD; PMID 15258909, 18254948]; Lamb3 [HINT, HPRD; PMID 18254948, 9840442]; Sparc [HPRD, InnateDB; PMID 2745554, 3402455]

Target: Thbs1
Identifier: Q80YQ1